# Nicotinate and nicotinamide metabolism - Dysgonomonas sp. HDW5A
KEGG pathway dys00760
Organism: Dysgonomonas sp. HDW5A (Prokaryotes > Bacteria > Bacteroidota > Dysgonomonas)
The steps and any description are KEGG's general ones. This genome's genes are matched to them by orthology.
Class: Metabolism > Metabolism of cofactors and vitamins

NAD biosynthesis, aspartate => quinolinate => NAD (module M00115, complete in this genome)
Step 1: L-Aspartate => Iminoaspartate. L-Aspartate + Oxygen <=> Iminoaspartate + Hydrogen peroxide (R00481, EC 1.4.3.16). Catalysed by L-aspartate oxidase: nadB (G7050_07700). Alternatively: L-Aspartate + NAD+ <=> Iminoaspartate + NADH + H+ (R07410, EC 1.4.1.21). Catalysed by aspartate dehydrogenase: G7050_01115. Alternatively: L-Aspartate + NADP+ <=> Iminoaspartate + NADPH + H+ (R07407, EC 1.4.1.21). Catalysed by aspartate dehydrogenase: G7050_01115.
Step 2: Iminoaspartate => Quinolinate. Quinolinate + 2 H2O + Orthophosphate <=> Iminoaspartate + Glycerone phosphate (R04292, EC 2.5.1.72). Catalysed by quinolinate synthase: nadA (G7050_07705).
Step 3: Quinolinate => Nicotinate D-ribonucleotide. Nicotinate D-ribonucleotide + Diphosphate + CO2 <=> Quinolinate + 5-Phospho-alpha-D-ribose 1-diphosphate (R03348, EC 2.4.2.19). Catalysed by nicotinate-nucleotide pyrophosphorylase (carboxylating): nadC (G7050_07695).
Step 4: Nicotinate D-ribonucleotide <=> Deamino-NAD+. ATP + Nicotinate D-ribonucleotide <=> Diphosphate + Deamino-NAD+ (R03005, EC 2.7.7.18). Catalysed by nicotinate-nucleotide adenylyltransferase: G7050_00780.
Step 5: Deamino-NAD+ => NAD+. ATP + Deamino-NAD+ + L-Glutamine + H2O <=> AMP + Diphosphate + NAD+ + L-Glutamate (R00257, EC 6.3.5.1). Catalysed by NAD+ synthase (glutamine-hydrolysing): G7050_17070.

Further reactions
  Succinate semialdehyde => Succinate. Succinate semialdehyde + NAD+ + H2O <=> Succinate + NADH + H+ (R00713, EC 1.2.1.16). Catalysed by succinate-semialdehyde dehydrogenase / glutarate-semialdehyde dehydrogenase: G7050_14620.
  Succinate semialdehyde => Succinate. Succinate semialdehyde + NADP+ + H2O <=> Succinate + NADPH + H+ (R00714, EC 1.2.1.16, 1.2.1.79). Catalysed by succinate-semialdehyde dehydrogenase / glutarate-semialdehyde dehydrogenase: G7050_14620.
  Nicotinate D-ribonucleotide <=> Nicotinate. Nicotinate D-ribonucleotide + Diphosphate + ADP + Orthophosphate <=> Nicotinate + 5-Phospho-alpha-D-ribose 1-diphosphate + ATP + H2O + H+ (R01724, EC 6.3.4.21). Catalysed by nicotinate phosphoribosyltransferase: pncB (G7050_04455).
  Nicotinate D-ribonucleotide => Nicotinate D-ribonucleoside. Nicotinate D-ribonucleotide + H2O <=> Nicotinate D-ribonucleoside + Orthophosphate (R03346, EC 3.1.3.5). Catalysed by 5'-nucleotidase: G7050_08605; 5'/3'-nucleotidase: surE (G7050_03990).
  Nicotinate D-ribonucleoside <=> Nicotinate. Nicotinate D-ribonucleoside + Orthophosphate <=> Nicotinate + alpha-D-Ribose 1-phosphate + H+ (R02295, EC 2.4.2.1). Catalysed by purine-nucleoside phosphorylase: G7050_05560.
  Nicotinamide D-ribonucleotide <=> NAD+. ATP + Nicotinamide D-ribonucleotide <=> Diphosphate + NAD+ (R00137, EC 2.7.7.18). Catalysed by nicotinate-nucleotide adenylyltransferase: G7050_00780.
  NAD+ => NADP+. ATP + NAD+ <=> ADP + NADP+ (R00104, EC 2.7.1.23). Catalysed by NAD+ kinase: G7050_03030.
  NAD+ => Nicotinamide. NAD+ + Histone N6-acetyl-L-lysine + H2O <=> Nicotinamide + Histone-L-lysine + O-Acetyl-ADP-ribose + H+ (R10633, EC 2.3.1.286). Catalysed by NAD-dependent protein deacetylase/lipoamidase: G7050_09575.
  NAD+ => Nicotinamide. NAD+ + Protein N6-acetyl-L-lysine + H2O <=> Nicotinamide + Protein lysine + O-Acetyl-ADP-ribose + H+ (R10634, EC 2.3.1.286). Catalysed by NAD-dependent protein deacetylase/lipoamidase: G7050_09575.
  Nicotinamide D-ribonucleotide => Nicotinamide-beta-riboside. Nicotinamide D-ribonucleotide + H2O <=> Nicotinamide-beta-riboside + Orthophosphate (R02323, EC 3.1.3.5). Catalysed by 5'-nucleotidase: G7050_08605; 5'/3'-nucleotidase: surE.
  Nicotinamide-beta-riboside <=> Nicotinamide. Nicotinamide-beta-riboside + Orthophosphate <=> Nicotinamide + alpha-D-Ribose 1-phosphate (R02294, EC 2.4.2.1). Catalysed by purine-nucleoside phosphorylase: G7050_05560.

Modules complete in this genome
  NAD biosynthesis, aspartate => quinolinate => NAD (M00115)
